# SAXO5
Organism: Homo sapiens
Evidence: text mining, prediction, high-throughput screens or automatic expansion of pathway diagrams; not curated as such by hand
Identifier: Q8NA69
Protein name: Stabilizer of axonemal microtubules 5

Text-mined or predicted regulation:
- ZNF263 (Zinc finger protein 263) regulates transcription of SAXO5 [PAZAR, DoRothEA confidence D; PMID 19887448]
- Transcription factors without a cited paper, each regulates transcription of SAXO5: CEBPA [HOCOMOCO, PAZAR, DoRothEA confidence C]; CTCF, EGR1, FOS, STAT1, TFAP2C, VDR [PAZAR, DoRothEA confidence D]

Intercellular roles and location: intracellular